Chromatin organisation > nucleosome remodeling > other chromatin remodeling activities > Rad5/16-like group > chromatin remodeling factor (Rad5)
Lupinus albus, MapMan bin assignment (PLAZA 5.0)

Identifier: 12.4.8.3.1
Parent bin: Chromatin organisation > nucleosome remodeling > other chromatin remodeling activities > Rad5/16-like group

Genes assigned to this bin (2):
- Lalb_Chr14g0374271
- Lalb_Chr22g0357741
